One subsystem of EMBL GEMs Bosea vaviloviae SD260, a genome-scale metabolic model of Bosea vaviloviae SD260: 5 reactions and 4 genes.
The model file names no subsystems; reactions are grouped by the subsystem or pathway that their identifiers have in BiGG, VMH, KEGG or MetaCyc, so a group may be only a fragment of its pathway.

- Adenosine 5'-phosphosulfate + Reduced thioredoxin → AMP + 2 H+ + Sulfite + Oxidized thioredoxin in the cytosol. Adenosine 5'-phosphosulfate reductase; (EC 1.8.4.10), encoded by WP_082365125.1.
- 5 H+ + 3 Nicotinamide adenine dinucleotide phosphate - reduced + Sulfite → 3 H2O + Hydrogen sulfide + 3 Nicotinamide adenine dinucleotide phosphate in the cytosol. Sulfite reductase (NADPH2) (EC 1.8.1.2), encoded by WP_054208789.1 and WP_054210671.1.
- Reduced FMN + O2 + Taurine → Aminoacetaldehyde + FMN + H+ + H2O + Sulfite in the cytosol. FMNH2 dependent monooxygenase, no gene assigned.
- Aminoacetaldehyde + H2O + Nicotinamide adenine dinucleotide → Glycine + 2 H+ + Nicotinamide adenine dinucleotide - reduced in the cytosol. Aminoacetaldehyde oxidation, encoded by WP_054209615.1.
- 3 H2O + 3 Nicotinamide adenine dinucleotide phosphate + Methanethiol ⇌ 4 H+ + Methanesulfonate + 3 Nicotinamide adenine dinucleotide phosphate - reduced in the cytosol. Metanesulfonate reductase  NADPH2 (EC 1.8.2.2), no gene assigned.

Subsystem: Sulfur metabolism